L-homocysteine biosynthesis in Segniliparus rotundus DSM 44985

Class: Amino-acid biosynthesis. Proteins placed by automatic annotation (unreviewed entries).

Sub-pathway: L-homocysteine from S-adenosyl-L-homocysteine
Step 1 of 1: adenosylhomocysteinase (EC 3.13.2.1). Genes: ahcY (Srot_2217, D6Z9Z8)
  S-adenosyl-L-homocysteine + H2O = L-homocysteine + adenosine [RHEA:21708]
